Organism: Tarenaya hassleriana
Source: MapMan bin assignment (PLAZA 5.0)

Genes assigned to this bin (1):
- THA.LOC104812711

MapMan bin: Nucleotide metabolism > purines > ribonucleotide (RN) anabolism > glycinamide RN transformylase
Identifier: 6.1.1.3
Parent bin: Nucleotide metabolism > purines > ribonucleotide (RN) anabolism
